EMBL GEMs Lysinimicrobium rhizosphaerae NBRC 109397: Aromatic Compound degradation
Organism: Lysinimicrobium rhizosphaerae NBRC 109397
3 reactions and 1 gene.
The model file names no subsystems; reactions are grouped by the subsystem or pathway that their identifiers have in BiGG, VMH, KEGG or MetaCyc, so a group may be only a fragment of its pathway.

1. Benzoylsuccinyl-CoA thiolase
   CoA + 4 H+ + O-Succinylbenzoyl-CoA <=> Succinyl-CoA + Benzoyl-CoA  (cytosol)

2. Succinyl:benzoate CoA transferase
   4 H+ + Succinyl-CoA + Benzoate <=> Succinate + Benzoyl-CoA  (cytosol)

3. Benzaldehyde dehydrogenase, EC 1.2.1.29
   H2O + NAD+ + Benzaldehyde => 2 H+ + NADH + Benzoate  (cytosol)
   Genes: WP_062314357.1